Organism: Nocardioides lianchengensis. Proteins placed by automatic annotation (unreviewed entries).

Other members. Genes: SAMN05421872_112128 (A0A1G6YQ03), SAMN05421872_11787 (A0A1G7B956)

Pathway: phospholipid metabolism (lipid metabolism) in Nocardioides lianchengensis.
